DTDP-L-rhamnose biosynthesis in Enterococcus thailandicus

Class: Carbohydrate biosynthesis. Proteins placed by automatic annotation (unreviewed entries).

Member: dTDP-4-dehydrorhamnose 3,5-epimerase (EC 5.1.3.13). Genes: A6E74_00840 (A0A179EUV5)
  dTDP-4-dehydro-6-deoxy-alpha-D-glucose = dTDP-4-dehydro-beta-L-rhamnose [RHEA:16969]
Other members. Genes: A6E74_00850 (A0A179EUT0)
